Organism: Homo sapiens
Evidence: text mining, prediction, high-throughput screens or automatic expansion of pathway diagrams; not curated as such by hand

Text-mined or predicted regulation:
MAF (Transcription factor Maf) induces transcription of [this gene product] [ExTRI; PMID 11747370, 12149651]
MAFB (Transcription factor MafB) induces transcription of [this gene product] [ExTRI; PMID 19332055]
MYB (Transcriptional activator Myb) induces transcription of [this gene product] [ExTRI; PMID 2233716]
NCOR2 (Nuclear receptor corepressor 2) induces transcription of [this gene product] [ExTRI; PMID 17383980]
TBP (TATA-box-binding protein) induces transcription of [this gene product] [ExTRI; PMID 17919657]
TCF12 (Transcription factor 12) induces transcription of [this gene product] [ExTRI; PMID 22285863]
TFCP2 (Alpha-globin transcription factor CP2) induces transcription of [this gene product] [ExTRI; PMID 15304345]
Transcription factors without a cited paper, each regulates transcription of [this gene product]: ADNP, ATF1, CREB3, E2F5, GATA1, IRF2, KLF1, KLF13, MYNN, NEUROD1, NFE2, NFE2L1, NFE2L2, SMAD1, SOX6, STAT2, ZNF197, ZNF274, ZNF384 [ReMap, DoRothEA confidence D]; BACH1, CTCF, EGR1, ETS1, FOS, FOXP1, MITF, TAL1, TFAP2C, ZNF263 [PAZAR, DoRothEA confidence D]; NRF1 [ENCODE-proximal]; USF2 [ARACNe-GTEx, ReMap, DoRothEA confidence C]

Target: NPRL3
Identifier: Q12980
Protein name: GATOR1 complex protein NPRL3